Organism: Arthrobacter pigmenti. Proteins placed by automatic annotation (unreviewed entries).

Member: glucuronate isomerase (EC 5.3.1.12). Genes: BJ994_000728 (A0A846RLZ2)
  D-glucuronate = D-fructuronate [RHEA:13049]

Pathway: pentose and glucuronate interconversion (carbohydrate metabolism) in Arthrobacter pigmenti.
